Organism: Thioalkalivibrio halophilus. Proteins placed by automatic annotation (unreviewed entries).

Member: S-methyl-5'-thioinosine phosphorylase (EC 2.4.2.44). Genes: B1A74_03725 (A0A1V3A1K1)
  S-methyl-5'-thioinosine + phosphate = 5-(methylsulfanyl)-alpha-D-ribose 1-phosphate + hypoxanthine [RHEA:30643]

Pathway: purine nucleoside salvage (purine metabolism) in Thioalkalivibrio halophilus.
